EMBL GEMs Anaeroarcus burkinensis DSM 6283: Cofactor and Prosthetic Group Biosynthesis
Organism: Anaeroarcus burkinensis DSM 6283
119 reactions and 94 genes.
The model file names no subsystems; reactions are grouped by the subsystem or pathway that their identifiers have in BiGG, VMH, KEGG or MetaCyc, so a group may be only a fragment of its pathway.

1. Acyl-carrier protein synthase, EC 2.7.8.7
   Apoprotein + CoA => Acyl carrier protein + H+ + Adenosine 3',5'-bisphosphate  (cytosol)
   Genes: WP_071605102.1

2. 4-aminobenzoate synthase, EC 4.1.3.38
   4-amino-4-deoxychorismate => 4-Aminobenzoate + H+ + Pyruvate  (cytosol)
   Genes: WP_027937392.1

3. Dihydropteroate synthase, EC 2.5.1.15
   4-Aminobenzoate + 6-hydroxymethyl-dihydropterin pyrophosphate => Dihydropteroate + Diphosphate  (cytosol)
   Genes: WP_027937590.1

4. Dihydrofolate synthase, EC 6.3.2.17
   ATP + Dihydropteroate + L-Glutamate => ADP + 7,8-Dihydrofolate + H+ + Phosphate  (cytosol)
   Genes: WP_027937352.1

5. Dihydrofolate reductase, EC 1.5.1.3
   7,8-Dihydrofolate + H+ + NADPH <=> NADP+ + 5,6,7,8-Tetrahydrofolate  (cytosol)

6. 1-deoxy-D-xylulose 5-phosphate synthase, EC 2.2.1.7
   Glyceraldehyde 3-phosphate + H+ + Pyruvate => CO2 + 1-deoxy-D-xylulose 5-phosphate  (cytosol)
   Genes: WP_027937398.1

7. 1-deoxy-D-xylulose reductoisomerase, EC 1.1.1.267
   1-deoxy-D-xylulose 5-phosphate + H+ + NADPH => 2-C-methyl-D-erythritol 4-phosphate + NADP+  (cytosol)
   Genes: WP_018704310.1

8. 2-C-methyl-D-erythritol 4-phosphate cytidylyltransferase, EC 2.7.7.60
   2-C-methyl-D-erythritol 4-phosphate + CTP + H+ => 4-(cytidine 5'-diphospho)-2-C-methyl-D-erythritol + Diphosphate  (cytosol)
   Genes: WP_027936958.1

9. 4-(cytidine 5'-diphospho)-2-C-methyl-D-erythritol kinase, EC 2.7.1.148
   4-(cytidine 5'-diphospho)-2-C-methyl-D-erythritol + ATP => 2-phospho-4-(cytidine 5'-diphospho)-2-C-methyl-D-erythritol + ADP + H+  (cytosol)
   Genes: WP_027937025.1

10. 2-C-methyl-D-erythritol 2,4-cyclodiphosphate synthase, EC 4.6.1.12
   2-phospho-4-(cytidine 5'-diphospho)-2-C-methyl-D-erythritol => 2-C-methyl-D-erythritol 2,4-cyclodiphosphate + CMP  (cytosol)
   Genes: WP_027936958.1

11. 2C-methyl-D-erythritol 2,4 cyclodiphosphate dehydratase
   2-C-methyl-D-erythritol 2,4-cyclodiphosphate + NADH => 1-hydroxy-2-methyl-2-(E)-butenyl 4-diphosphate + H2O + NAD+  (cytosol)
   Genes: WP_027937566.1

12. 1-hydroxy-2-methyl-2-(E)-butenyl 4-diphosphate reductase (dmpp), EC 1.17.1.2
   H+ + 1-hydroxy-2-methyl-2-(E)-butenyl 4-diphosphate + NADH => Dimethylallyl diphosphate + H2O + NAD+  (cytosol)
   Genes: WP_027938240.1

13. Dimethylallyltranstransferase, EC 2.5.1.1
   Dimethylallyl diphosphate + Isopentenyl diphosphate => Geranyl diphosphate + Diphosphate  (cytosol)
   Genes: WP_018703823.1 or WP_027937397.1

14. Geranyltranstransferase, EC 2.5.1.10
   Geranyl diphosphate + Isopentenyl diphosphate => Farnesyl diphosphate + Diphosphate  (cytosol)
   Genes: WP_018703823.1 or WP_027937397.1

15. Octaprenyl pyrophosphate synthase, EC 2.5.1.90
   Farnesyl diphosphate + 5 Isopentenyl diphosphate => All-trans-Octaprenyl diphosphate + 5 Diphosphate  (cytosol)
   Genes: WP_018703823.1

16. 1,4-dihydroxy-2-naphthoate octaprenyltransferase
   1,4-Dihydroxy-2-naphthoate + All-trans-Octaprenyl diphosphate => 2-Demethylmenaquinone 8 + CO2 + H+ + Diphosphate  (cytosol)

17. S-adenosylmethione:2-demethylmenaquinone methyltransferase
   2-Demethylmenaquinone 8 + S-Adenosyl-L-methionine => S-Adenosyl-L-homocysteine + H+ + Menaquinone 8  (cytosol)
   Genes: WP_027937648.1

18. Hydroxybenzoate octaprenyltransferase, EC 2.5.1.39
   4-Hydroxybenzoate + All-trans-Octaprenyl diphosphate => 3-Octaprenyl-4-hydroxybenzoate + Diphosphate  (cytosol)

19. Octaprenyl-hydroxybenzoate decarboxylase, EC 4.1.1.98
   3-Octaprenyl-4-hydroxybenzoate + H+ => 2-Octaprenylphenol + CO2  (cytosol)
   Genes: WP_018703377.1 or WP_018703787.1 or (WP_018703377.1 and WP_018703787.1)

20. 2-Octaprenylphenol hydroxylase
   2-Octaprenylphenol + 0.5 O2 => 2-Octaprenyl-6-hydroxyphenol  (cytosol)
   Genes: WP_018702558.1

21. Undecaprenyl diphosphate synthase, EC 2.5.1, 2.5.1.31, 2.5.1.
   Farnesyl diphosphate + 8 Isopentenyl diphosphate => 8 Diphosphate + Undecaprenyl diphosphate  (cytosol)
   Genes: WP_027937569.1

22. Isopentenyl-diphosphate D-isomerase, EC 5.3.3.2
   Isopentenyl diphosphate <=> Dimethylallyl diphosphate  (cytosol)
   Genes: WP_018704330.1

23. 1-hydroxy-2-methyl-2-(E)-butenyl 4-diphosphate reductase (ipdp), EC 1.17.1.2
   H+ + 1-hydroxy-2-methyl-2-(E)-butenyl 4-diphosphate + NADH => H2O + Isopentenyl diphosphate + NAD+  (cytosol)
   Genes: WP_027938240.1

24. Pyridoxine 5'-phosphate synthase
   1-deoxy-D-xylulose 5-phosphate + NAD+ + O-Phospho-4-hydroxy-L-threonine => CO2 + H+ + 2 H2O + NADH + Pyridoxine 5'-phosphate + Phosphate  (cytosol)
   Genes: WP_027937625.1

25. Pyridoxine 5'-phosphate oxidase, EC 1.4.3.5
   O2 + Pyridoxine 5'-phosphate => Hydrogen peroxide + Pyridoxal 5'-phosphate  (cytosol)
   Genes: WP_081411330.1

26. Alanine transaminase
   L-Alanine + Pyridoxal 5'-phosphate => Pyridoxamine 5'-phosphate + Pyruvate  (cytosol)

27. Hypothetical enyme, EC 3.1.3.74
   H2O + Pyridoxamine 5'-phosphate => Phosphate + Pyridoxamine  (cytosol)
   Genes: WP_027937667.1

28. Pyridoxamine kinase, EC 2.7.1.35
   ATP + Pyridoxamine => ADP + H+ + Pyridoxamine 5'-phosphate  (cytosol)

29. Pyridoxamine 5'-phosphate oxidase, EC 1.4.3.5
   H2O + O2 + Pyridoxamine 5'-phosphate => Hydrogen peroxide + Ammonium + Pyridoxal 5'-phosphate  (cytosol)
   Genes: WP_081411330.1

30. Pyridoxal 5-phosphate phosphatase, EC 3.1.3.74
   H2O + Pyridoxal 5'-phosphate => Phosphate + Pyridoxal  (cytosol)
   Genes: WP_027937156.1 or WP_027937667.1

31. Pyridoxal kinase, EC 2.7.1.35
   ATP + Pyridoxal => ADP + H+ + Pyridoxal 5'-phosphate  (cytosol)

32. Pyridoxine 5-phosphate phosphatase, EC 3.1.3.74
   H2O + Pyridoxine 5'-phosphate => Phosphate + Pyridoxine  (cytosol)
   Genes: WP_027937156.1 or WP_027937667.1

33. Thiazole phosphate synthesis
   ATP + L-Cysteine + 1-deoxy-D-xylulose 5-phosphate + L-Tyrosine => 4-Methyl-5-(2-phosphoethyl)-thiazole + L-Alanine + AMP + CO2 + H+ + H2O + Diphosphate + 4-Hydroxy-benzyl alcohol  (cytosol)
   Genes: WP_027936751.1 or WP_027938464.1

34. Thiamine-phosphate diphosphorylase, EC 2.5.1.3
   2-Methyl-4-amino-5-hydroxymethylpyrimidine diphosphate + 4-Methyl-5-(2-phosphoethyl)-thiazole + H+ => Diphosphate + Thiamin monophosphate  (cytosol)
   Genes: WP_027937470.1 or WP_027937972.1 or WP_027938462.1

35. Thiamine-phosphate kinase, EC 2.7.4.16
   ATP + Thiamin monophosphate => ADP + Thiamine diphosphate  (cytosol)
   Genes: WP_027937959.1

36. Acidphosphatase, EC 3.1.3.2
   2 H2O + Thiamine diphosphate => H+ + 2 Phosphate + Thiamin  (cytosol)

37. Thiamine kinase, EC 2.7.1.89
   ATP + Thiamin => ADP + H+ + Thiamin monophosphate  (cytosol)
   Genes: WP_018704384.1

38. S-adenosylmethione:2-demthylmenaquinole methyltransferase (menaquinone 8), EC 2.1.1.163
   2-Demethylmenaquinol 8 + S-Adenosyl-L-methionine => S-Adenosyl-L-homocysteine + H+ + Menaquinol 8  (cytosol)
   Genes: WP_018702029.1 or WP_027938608.1 or WP_027938621.1

39. 4-amino-2-methyl-5-phosphomethylpyrimidine synthetase
   5-amino-1-(5-phospho-D-ribosyl)imidazole + H2O + NAD+ => 4-Amino-2-methyl-5-phosphomethylpyrimidine + 2 Formate + 3 H+ + NADH  (cytosol)
   Genes: WP_027937960.1

40. Phosphomethylpyrimidine kinase, EC 2.7.4.7
   4-Amino-2-methyl-5-phosphomethylpyrimidine + ATP => 2-Methyl-4-amino-5-hydroxymethylpyrimidine diphosphate + ADP  (cytosol)
   Genes: WP_027936875.1 or WP_027937470.1

41. Aspartate 1-decarboxylase, EC 4.1.1.15
   L-Aspartate + H+ => Beta-Alanine + CO2  (cytosol)
   Genes: WP_027938329.1

42. Pantothenate synthase, EC 6.3.2.1
   Beta-Alanine + ATP + (R)-Pantoate => AMP + H+ + (R)-Pantothenate + Diphosphate  (cytosol)
   Genes: WP_018704336.1 or WP_037351327.1

43. Pantothenate kinase, EC 2.7.1.33
   ATP + (R)-Pantothenate => D-4'-Phosphopantothenate + ADP + H+  (cytosol)
   Genes: WP_018702534.1

44. Phosphopantothenate-cysteine ligase, EC 6.3.2.5
   D-4'-Phosphopantothenate + CTP + L-Cysteine => N-((R)-4-Phosphopantothenoyl)-L-cysteine + CMP + H+ + Diphosphate  (cytosol)
   Genes: WP_027937441.1

45. Phosphopantothenoylcysteine decarboxylase, EC 4.1.1.36
   N-((R)-4-Phosphopantothenoyl)-L-cysteine + H+ => CO2 + Pantetheine 4'-phosphate  (cytosol)
   Genes: WP_027937441.1

46. Pantetheine-phosphate adenylyltransferase, EC 2.7.7.3
   ATP + H+ + Pantetheine 4'-phosphate => Dephospho-CoA + Diphosphate  (cytosol)
   Genes: WP_018702736.1

47. Dephospho-CoA kinase, EC 2.7.1.24
   ATP + Dephospho-CoA => ADP + CoA + H+  (cytosol)
   Genes: WP_027938178.1

48. Biotin synthase, EC 2.8.1.6
   Dethiobiotin + 2 Sulfur <=> Biotin + Hydrogen sulfide  (cytosol)
   Genes: WP_027938747.1

49. Biotin synthase, EC 2.8.1.6
   S-Adenosyl-L-methionine + Dethiobiotin + Sulfur => Biotin + 5'-Deoxyadenosine + H+ + L-Methionine  (cytosol)
   Genes: WP_027937255.1

50. 5'-deoxyadenosine nuclosidase
   5'-Deoxyadenosine + H2O => 5'-deoxyribose + Adenine  (cytosol)

51. Chorismate pyruvate lyase, EC 4.1.3.40
   Chorismate => 4-Hydroxybenzoate + Pyruvate  (cytosol)
   Genes: WP_027937267.1

52. Cyclic pyranopterin monophosphate synthase, EC 4.1.99.18
   GTP + H2O => Cyclic pyranopterin monophosphate + Diphosphate  (cytosol)
   Genes: WP_018702385.1 and WP_027938678.1

53. Molybdopterin synthase
   Cyclic pyranopterin monophosphate + Cu2+ + 2 MoaD Protein with thiocarboxylate => 5 H+ + 2 MoaD Protein with carboxylate + Molybdopterin  (cytosol)

54. Molybdopterin synthase sulfurylase
   ATP + H+ + MoaD Protein with carboxylate => MoaD Protein with bound AMP + Diphosphate  (cytosol)
   Genes: WP_027938673.1

55. MoaD sulfuration (nadh, assumed)
   IscS with bound sulfur + MoaD Protein with bound AMP + NADH => AMP + IscS sulfur acceptor protein + MoaD Protein with thiocarboxylate + NAD+  (cytosol)

56. ISC Cysteine desulfuration
   L-Cysteine + IscS sulfur acceptor protein => L-Alanine + IscS with bound sulfur  (cytosol)
   Genes: WP_027937389.1

57. ISC [2Fe-2S] regeneration
   [2Fe-1S] desulfurated iron-sulfur cluster + IscS with bound sulfur + IscU scaffold protein => 4 H+ + IscS sulfur acceptor protein + IscU with bound [2Fe-2S] cluster  (cytosol)
   Genes: WP_018703151.1 and WP_027937389.1

58. ISC [2Fe-2S] Synthesis II
   FADH2 + 2 Fe2+ + 2 IscS with bound sulfur + IscU with bound [2Fe-2S] cluster => FAD + 6 H+ + 2 IscS sulfur acceptor protein + IscU with two bound [2Fe-2S] clusters  (cytosol)
   Genes: WP_018703151.1 and WP_027937389.1

59. ISC [4Fe-4S] Reduction
   FADH2 + 2 H+ + IscU with two bound [2Fe-2S] clusters => FAD + IscU with bound [4Fe-4S] cluster  (cytosol)
   Genes: WP_018703151.1 or (WP_018703151.1 and WP_027937389.1)

60. ISC [4Fe-4S] Transfer
   4 H+ + IscU with bound [4Fe-4S] cluster => [4Fe-4S] iron-sulfur cluster + IscU scaffold protein  (cytosol)
   Genes: WP_018703151.1 and WP_027937389.1

61. Lipoate synthase
   [4Fe-4S] iron-sulfur cluster + 2 S-Adenosyl-L-methionine + H+ + NAD+ + Octanoate (protein bound) => [2Fe-2S] iron-sulfur cluster + 2 5'-Deoxyadenosine + 2 Fe2+ + Lipoate (protein bound) + 2 L-Methionine + NADH  (cytosol)
   Genes: WP_027938282.1

62. Biotin synthase
   [2Fe-2S] iron-sulfur cluster + S-Adenosyl-L-methionine + Dethiobiotin => [2Fe-1S] desulfurated iron-sulfur cluster + Biotin + 5'-Deoxyadenosine + H+ + L-Methionine  (cytosol)
   Genes: WP_027937255.1

63. Ferrochelatase, EC 4.99.1.1
   Fe2+ + Protoporphyrin => 2 H+ + Protoheme  (cytosol)

64. Sirohydrochlorin ferrochelatase, EC 4.99.1.4
   Fe2+ + Sirohydrochlorin => 3 H+ + Siroheme  (cytosol)
   Genes: WP_027936965.1

65. ISC [2Fe-2S] Transfer
   4 H+ + IscU with bound [2Fe-2S] cluster => [2Fe-2S] iron-sulfur cluster + IscU scaffold protein  (cytosol)
   Genes: WP_018703151.1 and WP_027937389.1

66. Molybdopterin adenylyltransferase, EC 2.7.7.75
   ATP + H+ + Molybdopterin => Adenylated molybdopterin + Diphosphate  (cytosol)

67. Bis-molybdenum cofactor synthase
   Molybdenum cofactor + Adenylated molybdopterin => AMP + Bis-molybdenum cofactor + Cu2+  (cytosol)
   Genes: WP_027938477.1 or WP_027938675.1 or WP_027938676.1

68. Bis-molybdopterin guanine dinucleotide synthase (single GDP)
   Bis-molybdenum cofactor + GTP + H+ => Bis-molybdopterin mono-guanine dinucleotide + Diphosphate  (cytosol)
   Genes: WP_027938476.1

69. Bis-molybdopterin guanine dinucleotide synthase
   Bis-molybdopterin mono-guanine dinucleotide + GTP + H+ => Bis-molybdopterin guanine dinucleotide + Diphosphate  (cytosol)
   Genes: WP_027938476.1

70. Molybdenum cofactor synthase
   2 H+ + Molybdate + Adenylated molybdopterin => AMP + Cu2+ + H2O + Molybdenum cofactor  (cytosol)
   Genes: WP_027938477.1 or WP_027938675.1 or WP_027938676.1

71. 3,4-Dihydroxy-2-butanone-4-phosphate synthase, EC 4.1.99.12
   D-Ribulose 5-phosphate => 3,4-dihydroxy-2-butanone 4-phosphate + Formate + H+  (cytosol)
   Genes: WP_018703222.1 or WP_027938325.1

72. Riboflavin synthase, EC 2.5.1.78
   4-(1-D-Ribitylamino)-5-aminouracil + 3,4-dihydroxy-2-butanone 4-phosphate => 6,7-Dimethyl-8-(1-D-ribityl)lumazine + 2 H2O + Phosphate  (cytosol)
   Genes: WP_018703221.1 or (WP_018703221.1 and WP_027937428.1)

73. Riboflavin synthase, EC 2.5.1.9
   2 6,7-Dimethyl-8-(1-D-ribityl)lumazine => 4-(1-D-Ribitylamino)-5-aminouracil + Riboflavin  (cytosol)
   Genes: WP_027937428.1 or (WP_018703221.1 and WP_027937428.1)

74. Riboflavin kinase, EC 2.7.1.26
   ATP + Riboflavin => ADP + FMN + H+  (cytosol)
   Genes: WP_018704445.1

75. FMN adenylyltransferase, EC 2.7.7.2
   ATP + FMN + H+ => FAD + Diphosphate  (cytosol)
   Genes: WP_018704445.1

76. FMN reductase, EC 1.5.1.42
   FMN + H+ + NADH => Reduced FMN + NAD+  (cytosol)
   Genes: WP_027938084.1

77. Erythrose 4-phosphate dehydrogenase, EC 1.2.1.72
   D-Erythrose 4-phosphate + H2O + NAD+ <=> 4-Phospho-D-erythronate + 2 H+ + NADH  (cytosol)

78. Erythronate 4-phosphate (4per) dehydrogenase, EC 1.1.1.290
   4-Phospho-D-erythronate + NAD+ <=> H+ + NADH + 2-Oxo-3-hydroxy-4-phosphobutanoate  (cytosol)
   Genes: WP_081411299.1

79. O-Phospho-4-hydroxy-L-threonine:2-oxoglutarate aminotransferase, EC 2.6.1.52
   L-Glutamate + 2-Oxo-3-hydroxy-4-phosphobutanoate <=> 2-Oxoglutarate + O-Phospho-4-hydroxy-L-threonine  (cytosol)

80. 4-Hydroxy-L-threonine synthase, EC 4.2.3.1
   H2O + O-Phospho-4-hydroxy-L-threonine => 4-Hydroxy-L-threonine + Phosphate  (cytosol)
   Genes: WP_018703117.1

81. 4-Hydroxy-L-threonine kinase, EC 2.7.1
   4-Hydroxy-L-threonine + ATP => ADP + H+ + O-Phospho-4-hydroxy-L-threonine  (cytosol)

82. GDP diphosphokinase, EC 2.7.6.5
   ATP + GDP => AMP + H+ + Guanosine 3',5'-bis(diphosphate)  (cytosol)
   Genes: WP_027937382.1

83. Guanosine-3',5'-bis(diphosphate) 3'-diphosphatase, EC 3.1.7.2
   H2O + Guanosine 3',5'-bis(diphosphate) => GDP + Diphosphate  (cytosol)

84. Glutathione oxidoreductase, EC 1.8.1.7
   Oxidized glutathione + H+ + NADPH <=> 2 Reduced glutathione + NADP+  (cytosol)

85. GTP cyclohydrolase I, EC 3.5.4.16
   GTP + H2O => 2-Amino-4-hydroxy-6-(erythro-1,2,3-trihydroxypropyl)dihydropteridine triphosphate + Formate + H+  (cytosol)
   Genes: WP_018704329.1 or WP_027936899.1

86. Dihydroneopterin triphosphate pyrophosphatase, EC 3.6.1.67
   2-Amino-4-hydroxy-6-(erythro-1,2,3-trihydroxypropyl)dihydropteridine triphosphate + H2O => Dihydroneopterin monophosphate + H+ + Diphosphate  (cytosol)
   Genes: WP_027937426.1 or WP_027938507.1 or WP_081411306.1 or WP_081411347.1

87. Dihydroneopterin monophosphate dephosphorylase, EC 3.6.1.-
   Dihydroneopterin monophosphate + H2O => Dihydroneopterin + Phosphate  (cytosol)
   Genes: WP_027937010.1 or WP_027937426.1 or WP_027938507.1 or WP_081411347.1

88. Dihydroneopterin aldolase reversible, EC 4.1.2.25
   Dihydroneopterin <=> 6-hydroxymethyl dihydropterin + Glycolaldehyde  (cytosol)
   Genes: WP_018702582.1

89. 6-hydroxymethyl-dihydropterin pyrophosphokinase, EC 2.7.6.3
   6-hydroxymethyl dihydropterin + ATP => 6-hydroxymethyl-dihydropterin pyrophosphate + AMP + H+  (cytosol)

90. GTP cyclohydrolase II (25drapp), EC 3.5.4.25
   GTP + 3 H2O => 2,5-Diamino-6-(ribosylamino)-4-(3H)-pyrimidinone 5'-phosphate + Formate + 2 H+ + Diphosphate  (cytosol)
   Genes: WP_018703222.1

91. Diaminohydroxyphosphoribosylaminopryrimidine deaminase (25drapp), EC 3.5.4.26
   2,5-Diamino-6-(ribosylamino)-4-(3H)-pyrimidinone 5'-phosphate + H+ + H2O => 5-Amino-6-(5'-phosphoribosylamino)uracil + Ammonium  (cytosol)
   Genes: WP_037350928.1

92. 5-amino-6-(5-phosphoribosylamino)uracil reductase, EC 1.1.1.193
   5-Amino-6-(5'-phosphoribosylamino)uracil + H+ + NADPH => 5-Amino-6-(5'-phosphoribitylamino)uracil + NADP+  (cytosol)
   Genes: WP_037350928.1

93. Pyrimidine phosphatase, EC 3.1.3.-
   5-Amino-6-(5'-phosphoribitylamino)uracil + H2O => 4-(1-D-Ribitylamino)-5-aminouracil + Phosphate  (cytosol)

94. GTP diphosphokinase, EC 2.7.6.5
   ATP + GTP => AMP + Guanosine 3'-diphosphate 5'-triphosphate + H+  (cytosol)
   Genes: WP_027937382.1 or WP_051296644.1

95. Guanosine 3'-diphosphate 5'-triphosphate 3'-diphosphatase, EC 3.1.7.2
   Guanosine 3'-diphosphate 5'-triphosphate + H2O => GTP + Diphosphate  (cytosol)

96. Hydroxyethylthiazole kinase, EC 2.7.1.50
   4-Methyl-5-(2-hydroxyethyl)-thiazole + ATP => 4-Methyl-5-(2-phosphoethyl)-thiazole + ADP + H+  (cytosol)
   Genes: WP_027937915.1

97. Hydroxymethylpyrimidine kinase (ATP), EC 2.7.1.49
   4-Amino-5-hydroxymethyl-2-methylpyrimidine + ATP => 4-Amino-2-methyl-5-phosphomethylpyrimidine + ADP + H+  (cytosol)
   Genes: WP_027936875.1 or WP_027937470.1

98. Lipoate-ATP adenylate transferase, EC 2.7.7.63
   ATP + Lipoate => Lipoyl-AMP + Diphosphate  (cytosol)
   Genes: WP_051296581.1

99. Lipoyl-adenylate protein ligase
   Lipoyl-AMP => AMP + Lipoate (protein bound)  (cytosol)
   Genes: WP_051296581.1

100. Lipoyl(octanoyl) transferase
   H+ + Octanoyl-ACP (n-C8:0ACP) => Acyl carrier protein + Octanoate (protein bound)  (cytosol)
   Genes: WP_051296684.1

101. 3-methyl-2-oxobutanoate hydroxymethyltransferase, EC 2.1.2.11
   3-Methyl-2-oxobutanoate + H2O + 5,10-Methylenetetrahydrofolate => 2-Dehydropantoate + 5,6,7,8-Tetrahydrofolate  (cytosol)
   Genes: WP_027937806.1

102. 2-dehydropantoate 2-reductase, EC 1.1.1.169
   2-Dehydropantoate + H+ + NADPH => NADP+ + (R)-Pantoate  (cytosol)
   Genes: WP_018704461.1

103. NAD diphosphatase, EC 3.6.1.9
   H2O + NAD+ => AMP + 2 H+ + NMN  (cytosol)
   Genes: WP_037350807.1 or WP_051296649.1

104. NAD kinase, EC 2.7.1.23
   ATP + NAD+ => ADP + H+ + NADP+  (cytosol)
   Genes: WP_027937400.1

105. NAD synthase (nh3), EC 6.3.1.5
   ATP + Deamino-NAD+ + Ammonium => AMP + H+ + NAD+ + Diphosphate  (cytosol)
   Genes: WP_037351126.1

106. Nicotinamidase, EC 3.5.1.19
   H2O + Nicotinamide => Nicotinate + Ammonium  (cytosol)

107. Nicotinic acid mononucleotide pyrophosphorylase, EC 6.3.4.21
   ATP + H2O + Nicotinate + 5-Phospho-alpha-D-ribose 1-diphosphate => ADP + Nicotinate D-ribonucleotide + Phosphate + Diphosphate  (cytosol)
   Genes: WP_018704260.1

108. Octanoate non-lipoylated apo domain ligase
   ATP + H+ + Octanoate (n-C8:0) => AMP + Octanoate (protein bound) + Diphosphate  (cytosol)
   Genes: WP_051296581.1

109. Coproporphyrinogen oxidase (O2 required), EC 1.3.3.3
   Coproporphyrinogen III + 2 H+ + O2 => 2 CO2 + 2 H2O + Protoporphyrinogen IX  (cytosol)
   Genes: WP_027936733.1 or WP_081411296.1

110. Protoporphyrinogen oxidase (aerobic), EC 1.3.3.4
   1.5 O2 + Protoporphyrinogen IX => 3 H2O + Protoporphyrin  (cytosol)
   Genes: WP_027937034.1

111. Glutamate-1-semialdehyde aminotransferase, EC 5.4.3.8
   L-Glutamate 1-semialdehyde <=> 5-Amino-4-oxopentanoate  (cytosol)
   Genes: WP_018704375.1

112. Porphobilinogen synthase, EC 4.2.1.24
   2 5-Amino-4-oxopentanoate => H+ + 2 H2O + Porphobilinogen  (cytosol)
   Genes: WP_027936964.1

113. Hydroxymethylbilane synthase, EC 4.3.1.8
   H2O + 4 Porphobilinogen => Hydroxymethylbilane + 4 Ammonium  (cytosol)
   Genes: WP_026319562.1

114. Uroporphyrinogen-III synthase, EC 4.2.1.75
   Hydroxymethylbilane => H2O + Uroporphyrinogen III  (cytosol)
   Genes: WP_018704373.1

115. Uroporphyrinogen methyltransferase, EC 2.1.1.107
   2 S-Adenosyl-L-methionine + Uroporphyrinogen III => 2 S-Adenosyl-L-homocysteine + Dihydrosirohydrochlorin + H+  (cytosol)
   Genes: WP_018704373.1

116. Sirohydrochlorin dehydrogenase (NAD), EC 1.3.1.76
   Dihydrosirohydrochlorin + NAD+ => H+ + NADH + Sirohydrochlorin  (cytosol)
   Genes: WP_027936965.1

117. Uroporphyrinogen decarboxylase (uroporphyrinogen III), EC 4.1.1.37
   4 H+ + Uroporphyrinogen III => 4 CO2 + Coproporphyrinogen III  (cytosol)

118. Glutamyl-tRNA reductase, EC 1.2.1.70
   L-Glutamyl-tRNA(Glu) + H+ + NADPH => L-Glutamate 1-semialdehyde + NADP+ + TRNA (Glu)  (cytosol)
   Genes: WP_018704371.1

119. Glutamyl-tRNA synthetase, EC 6.1.1.24
   ATP + L-Glutamate + TRNA (Glu) => AMP + L-Glutamyl-tRNA(Glu) + Diphosphate  (cytosol)
   Genes: WP_018704406.1 or WP_037351346.1

Genes: WP_018703117.1, WP_071605102.1, WP_027937392.1, WP_018702029.1, WP_027938608.1, WP_027938621.1, WP_027937648.1, WP_027937960.1, WP_037350928.1, WP_027938329.1, WP_027938477.1, WP_027938675.1, WP_027938676.1, WP_027938476.1, WP_027938747.1, WP_027937255.1, WP_027937025.1, WP_027937267.1, WP_018702385.1, WP_027938678.1, WP_027936733.1, WP_081411296.1, WP_018703222.1, WP_027938325.1, WP_027937352.1, WP_018702582.1, WP_027937590.1, WP_018703823.1, WP_027937397.1, WP_027938240.1, WP_027937010.1, WP_027937426.1, WP_027938507.1, WP_081411347.1, WP_081411306.1, WP_027938178.1, WP_018704461.1, WP_018704310.1, WP_027937398.1, WP_018704445.1, WP_027938084.1, WP_018704375.1, WP_027937382.1, WP_018704371.1, WP_018704406.1, WP_037351346.1, WP_018704329.1, WP_027936899.1, WP_051296644.1, WP_027937915.1, WP_026319562.1, WP_027936875.1, WP_027937470.1, WP_027937667.1, WP_018703151.1, WP_027937389.1, WP_018704330.1, WP_051296581.1, WP_051296684.1, WP_027938282.1, WP_027937566.1, WP_027936958.1, WP_027937806.1, WP_027938673.1, WP_037350807.1, WP_051296649.1, WP_027937400.1, WP_037351126.1, WP_018704260.1, WP_018703377.1, WP_018703787.1, WP_018702558.1, WP_018704336.1, WP_037351327.1, WP_081411330.1, WP_027937625.1, WP_027937156.1, WP_081411299.1, WP_018702534.1, WP_027936964.1, WP_027937441.1, WP_027937034.1, WP_018702736.1, WP_018703221.1, WP_027937428.1, WP_027936965.1, WP_027936751.1, WP_027938464.1, WP_018704384.1, WP_027937959.1, WP_027937972.1, WP_027938462.1, WP_027937569.1, WP_018704373.1